A KEGG organism pathway
Organism: Sulfurospirillum sp. 1612 (Prokaryotes > Bacteria > Campylobacterota > Sulfurospirillum)
Projected from a reference pathway through KEGG orthologs, so not all of it need apply to this organism.
Only part of this genome's gene assignments is listed here.

## Reactions
* 2-Oxoadipate => Glutaryl-CoA. 2-Oxoadipate + CoA + NAD+ <=> Glutaryl-CoA + CO2 + NADH + H+ (R01933, EC 1.2.1.-). Catalysed by dihydrolipoyl dehydrogenase: lpdA (SFB89_09105).

This pathway is Tryptophan metabolism - Sulfurospirillum sp. 1612.
KEGG pathway sulu00380
Class: Metabolism > Amino acid metabolism
